MapMan bin: Protein modification > cysteine disulfide formation > mitochondrion
Species: Trochodendron aralioides
Database: MapMan bin assignment (PLAZA 5.0)
Identifier: 18.12.3
Parent bin: Protein modification > cysteine disulfide formation
Child terms with annotated genes: Protein modification > cysteine disulfide formation > mitochondrion > sulfhydryl oxidase (ERV1) (1); Protein modification > cysteine disulfide formation > mitochondrion > disulfide carrier protein (MIA40) (4)

Protein modification > cysteine disulfide formation > mitochondrion > sulfhydryl oxidase (ERV1) (1):
- TAR625G0105

Protein modification > cysteine disulfide formation > mitochondrion > disulfide carrier protein (MIA40) (4):
TAR371G0737 TAR622G0969 TAR627G0850 TAR371G0017
